Type II secretion/Type IV pili in Heliorestis convoluta HH

Genome GCF_009649955.1 (Clostridia); 14 of 27 orthologous groups present.

- FimT, Type IV pilus assembly protein FimT or FimU (COG4970): FTV88_RS13500 (WP_243137535.1, 178 aa)
- GspE, Type II secretion system/type IV pilus assembly ATPase GspE/PulE/PilB (COG2804): FTV88_RS01880 (WP_153724139.1, 558 aa), FTV88_RS13525 (WP_162008060.1, 438 aa)
- GspF, Type II secretion system/type IV pilus membrane platform protein GspF/PulF/PilC (COG1459): FTV88_RS01870 (WP_153724137.1, 402 aa), FTV88_RS13520 (WP_153726103.1, 374 aa)
- GspL, Type II secretion system/type IV pilus alignment protein GspL/PulL/PilM (COG4972): FTV88_RS01860 (WP_153724135.1, 378 aa)
- GspM, Type II secretion system/type IV pilus alignment protein GspM/PulM/PilN (COG3166): FTV88_RS01855 (WP_153724134.1, 186 aa)
- GspO, Type II secretion system/type IV prepilin peptidase GspO/PulO/PilD (COG1989): FTV88_RS00800 (WP_153723945.1, 152 aa), FTV88_RS01885 (WP_243137261.1, 254 aa)
- GspO, Type II secretion system/type IV prepilin peptidase GspO/PulO/PilD (COG2165): FTV88_RS13495 (WP_153726098.1, 168 aa), FTV88_RS15940 (WP_162008099.1, 152 aa), FTV88_RS15970 (WP_153724130.1, 135 aa)
- ComE, Type II secretion system/DNA uptake membrane channel ComE/HofQ (COG4796): FTV88_RS01840 (WP_153724131.1, 417 aa)
- PilO, Type II secretion system/type IV pilus alignment protein PilO (COG3167): FTV88_RS01850 (WP_153724133.1, 181 aa)
- PilE, Type IV pilus minor pilin/pseudopilin PilE (COG4968): FTV88_RS05200 (WP_153724705.1, 127 aa)
- PilF, Type IV pilus assembly pilotin PilF, contains TPR repeats (COG3063): FTV88_RS01810 (WP_153724125.1, 630 aa), FTV88_RS12395 (WP_153725904.1, 353 aa)
- PilT, Type IV pilus retraction ATPase PilT/PilU (COG2805): FTV88_RS01875 (WP_153724138.1, 363 aa)
- PilV, Type IV pilus minor pilin/pseudopilin PilV (COG4967): FTV88_RS01800 (WP_153724123.1, 116 aa)
- PilW, Type IV pilus minor pilin/pseudopilin PilW (COG4966): FTV88_RS01795 (WP_153724122.1, 624 aa)
Not found in this genome: EpsS (COG6003), GspC (COG3031), GspD (COG1450), GspN (COG6001), GspS (COG6002), PulJ (COG4795), FimV (COG3170), PilA (COG4969), PilJ (COG6004), PilX (COG4726), PilY1 (COG3419), PilX2 (COG6006), PilY2 (COG6005)
